Organism: Oryza sativa Japonica Group
Source: MapMan bin assignment (MapMan store resource 541)

Genes assigned to this bin (5):
LOC4324376, LOC4325511, LOC4328586, LOC4341570, LOC_Os01g24740

MapMan bin: Redox homeostasis > thiol-based redox regulation > peroxiredoxin activities > type-2 peroxiredoxin (PrxII)
Identifier: 10.4.2.4
Parent bin: Redox homeostasis > thiol-based redox regulation > peroxiredoxin activities
